XMP biosynthesis via de novo pathway in Mycobacterium intracellulare ATCC 13950

Class: Purine metabolism. Proteins placed by automatic annotation (unreviewed entries).

Sub-pathway: XMP from IMP
Step 1 of 1: IMP dehydrogenase (EC 1.1.1.205). Genes: guaB (OCU_42150, H8IQ05)
  IMP + NAD(+) + H2O = XMP + NADH + H(+) [RHEA:11708]
